Starch and sucrose metabolism in Klebsiella aerogenes G7
Subsystem of AGORA2 Klebsiella aerogenes G7, a genome-scale metabolic model of Klebsiella aerogenes G7, version 2.01. It holds 22 reactions and 21 genes.
Reactions are grouped by the subsystem they have in other AGORA2 strains.

1. 1,4-beta-D-Glucan glucohydrolase, EC 3.2.1.21
   cellobiose + H2O => 2 D-glucose  (cytoplasm)
   Genes: Klebsiella_aerogenes_G7__.RAST.CDS.1519 or Klebsiella_aerogenes_G7__.RAST.CDS.1028 or Klebsiella_aerogenes_G7__.RAST.CDS.1725

2. beta-glucosidase (methyl-alpha-D-glucoside), EC 3.2.1.21
   H2O + alpha-Methyl-D-glucoside <=> D-glucose + methanol  (cytoplasm)
   Genes: Klebsiella_aerogenes_G7__.RAST.CDS.1519 or Klebsiella_aerogenes_G7__.RAST.CDS.1028 or Klebsiella_aerogenes_G7__.RAST.CDS.1725

3. beta-glucosidase, EC 3.2.1.21
   H2O + beta-Methylglucoside <=> D-glucose + methanol  (cytoplasm)
   Genes: Klebsiella_aerogenes_G7__.RAST.CDS.1519 or Klebsiella_aerogenes_G7__.RAST.CDS.1725 or Klebsiella_aerogenes_G7__.RAST.CDS.1028

4. beta-fructofuranosidase, EC 3.2.1.26
   H2O + Sucrose 6-phosphate => D-Fructose + D-Glucose 6-phosphate  (cytoplasm)
   Genes: Klebsiella_aerogenes_G7__.RAST.CDS.2242 or Klebsiella_aerogenes_G7__.RAST.CDS.4953

5. alpha,alpha-trehalose-phosphate synthase (UDP-forming), EC 2.4.1.15
   D-Glucose 6-phosphate + UDPglucose => H+ + alpha,alpha-Trehalose 6-phosphate + UDP  (cytoplasm)
   Genes: Klebsiella_aerogenes_G7__.RAST.CDS.725

6. trehalose-6-phosphate hydrolase, EC 3.2.1.93
   H2O + alpha,alpha-Trehalose 6-phosphate => D-Glucose 6-phosphate + D-glucose  (cytoplasm)
   Genes: Klebsiella_aerogenes_G7__.RAST.CDS.3515

7. trehalose-phosphatase, EC 3.1.3.12
   H2O + alpha,alpha-Trehalose 6-phosphate => phosphate + Trehalose  (cytoplasm)
   Genes: Klebsiella_aerogenes_G7__.RAST.CDS.724

8. maltose trehalose isomerase, EC 5.4.99.16
   Trehalose <=> Maltose  (cytoplasm)
   Genes: Klebsiella_aerogenes_G7__.RAST.CDS.1545

9. Amylomaltase (maltotriose), EC 2.4.1.25
   Maltose + maltotriose => D-glucose + Maltotetraose  (cytoplasm)
   Genes: Klebsiella_aerogenes_G7__.RAST.CDS.4345

10. Amylomaltase (maltotetraose), EC 2.4.1.25
   Maltose + Maltotetraose => D-glucose + maltopentaose  (cytoplasm)
   Genes: Klebsiella_aerogenes_G7__.RAST.CDS.4345

11. Amylomaltase (maltopentaose), EC 2.4.1.25
   Maltose + maltopentaose => D-glucose + Maltohexaose  (cytoplasm)
   Genes: Klebsiella_aerogenes_G7__.RAST.CDS.4345

12. Amylomaltase (maltohexaose), EC 2.4.1.25
   Maltose + Maltohexaose => D-glucose + maltoheptaose  (cytoplasm)
   Genes: Klebsiella_aerogenes_G7__.RAST.CDS.4345

13. Maltodextrin phosphorylase (maltoheptaose), EC 2.4.1.1
   maltoheptaose + phosphate <=> D-Glucose 1-phosphate + Maltohexaose  (cytoplasm)
   Genes: Klebsiella_aerogenes_G7__.RAST.CDS.4344

14. Maltodextrin phosphorylase (maltopentaose), EC 2.4.1.1
   maltopentaose + phosphate <=> D-Glucose 1-phosphate + Maltotetraose  (cytoplasm)
   Genes: Klebsiella_aerogenes_G7__.RAST.CDS.4344

15. Maltodextrin phosphorylase (maltohexaose), EC 2.4.1.1
   Maltohexaose + phosphate <=> D-Glucose 1-phosphate + maltopentaose  (cytoplasm)
   Genes: Klebsiella_aerogenes_G7__.RAST.CDS.4344

16. Alpha-Glucosidase, EC 3.2.1.20
   H2O + Maltose => 2 D-glucose  (cytoplasm)
   Genes: Klebsiella_aerogenes_G7__.RAST.CDS.2466 or Klebsiella_aerogenes_G7__.RAST.CDS.2911

17. maltose O-acetyltransferase, EC 2.3.1.79
   Acetyl-CoA + Maltose <=> Acetyl-maltose + CoA  (cytoplasm)
   Genes: Klebsiella_aerogenes_G7__.RAST.CDS.2817

18. Alpha, Alpha-Trehalase, EC 3.2.1.28
   H2O + Trehalose => 2 D-glucose  (cytoplasm)
   Genes: Klebsiella_aerogenes_G7__.RAST.CDS.886 or Klebsiella_aerogenes_G7__.RAST.CDS.4245

19. glycogen synthase (ADPGlc), EC 2.4.1.21
   ADP alpha-D-glucoside(2-) => ADP + Glycogen + H+  (cytoplasm)
   Genes: Klebsiella_aerogenes_G7__.RAST.CDS.4337

20. glycogen phosphorylase
   Glycogen + phosphate => D-Glucose 1-phosphate  (cytoplasm)
   Genes: Klebsiella_aerogenes_G7__.RAST.CDS.4344 or Klebsiella_aerogenes_G7__.RAST.CDS.4338

21. maltose-6-phosphate hydrolase, EC 3.2.1.122
   H2O + Maltose 6-phosphate => D-Glucose 6-phosphate + D-glucose  (cytoplasm)
   Genes: Klebsiella_aerogenes_G7__.RAST.CDS.4029 or Klebsiella_aerogenes_G7__.RAST.CDS.4106

22. UDPglucose Pyrophosphohydrolase, EC 3.6.1.45, 3.6.1.8, 3.6.1.9
   H2O + UDPglucose => D-Glucose 1-phosphate + 2 H+ + UMP  (cytoplasm)
   Genes: Klebsiella_aerogenes_G7__.RAST.CDS.2797